Organism: Sequoiadendron giganteum
Source: MapMan bin assignment (PLAZA 5.0)

Genes assigned to this bin (2):
- SEGI_16222
- SEGI_37657

MapMan bin: Photosynthesis > photorespiration > glycine decarboxylase complex > glycine dehydrogenase component P-protein
Identifier: 1.3.4.1
Parent bin: Photosynthesis > photorespiration > glycine decarboxylase complex
